Pathway: Caprolactam degradation - Kaustia mangrovi
KEGG pathway kmn00930
Organism: Kaustia mangrovi (Prokaryotes > Bacteria > Alphaproteobacteria > Kaustia)
Projected from a reference pathway through KEGG orthologs, so not all of it need apply to this organism.
Class: Metabolism > Xenobiotics biodegradation and metabolism

[Reactions]
epsilon-Caprolactone => 6-Hydroxyhexanoic acid. epsilon-Caprolactone + H2O <=> 6-Hydroxyhexanoic acid (R03751, EC 3.1.1.17). Catalysed by gluconolactonase: HW532_03285.
Adipyl-CoA => 5-Carboxy-2-pentenoyl-CoA. Adipyl-CoA + FAD <=> 5-Carboxy-2-pentenoyl-CoA + FADH2 (R06943, EC 1.3.99.-). Catalysed by acyl-CoA dehydrogenase: HW532_09250, HW532_10565.
5-Carboxy-2-pentenoyl-CoA => (3S)-3-Hydroxyadipyl-CoA. 5-Carboxy-2-pentenoyl-CoA + H2O <=> (3S)-3-Hydroxyadipyl-CoA (R06942, EC 4.2.1.17). Catalysed by enoyl-CoA hydratase: HW532_12185; 3-hydroxyacyl-CoA dehydrogenase / enoyl-CoA hydratase / 3-hydroxybutyryl-CoA epimerase: HW532_01080.
(3S)-3-Hydroxyadipyl-CoA => 3-Oxoadipyl-CoA. (3S)-3-Hydroxyadipyl-CoA + NAD+ <=> 3-Oxoadipyl-CoA + NADH + H+ (R06941, EC 1.1.1.35). Catalysed by 3-hydroxyacyl-CoA dehydrogenase / enoyl-CoA hydratase / 3-hydroxybutyryl-CoA epimerase: HW532_01080.
